3-deoxy-D-manno-octulosonate biosynthesis in Thalassotalea mangrovi

Class: Carbohydrate biosynthesis. Proteins placed by automatic annotation (unreviewed entries).

Sub-pathway: 3-deoxy-D-manno-octulosonate from D-ribulose 5-phosphate
Step 2 of 3: 3-deoxy-8-phosphooctulonate synthase (EC 2.5.1.55). Genes: kdsA (E8M12_14525, A0A4U1B1V6)
  D-arabinose 5-phosphate + phosphoenolpyruvate + H2O = 3-deoxy-alpha-D-manno-2-octulosonate-8-phosphate + phosphate [RHEA:14053]
